Ccdc88a
Organism: Mus musculus (translated from human by orthology)
Evidence: text mining, prediction, high-throughput screens or automatic expansion of pathway diagrams; not curated as such by hand
Identifier: Q5SNZ0
Protein name: Girdin

Text-mined or predicted regulation:
1. Insr (Insulin receptor) acts on Ccdc88a [REACH, Sparser; PMID 26378251, 26514725]
2. F2r (Proteinase-activated receptor 1) acts on Ccdc88a [REACH; PMID 28209925]
3. Igf1r acts on Ccdc88a [NetworKIN; PMID 17570479]
4. Lck (Proto-oncogene tyrosine-protein kinase LCK) acts on Ccdc88a [NetworKIN; PMID 17570479]
5. Pdgfrb (Platelet-derived growth factor receptor beta) acts on Ccdc88a [Sparser; PMID 25043713]
6. Transcription factors without a cited paper, each regulates transcription of Ccdc88a: Cebpa, Ctcf, E2f1, E2f4, Egr1, Ets1, Fos, Foxa1, Hnf4a, Tal1 [PAZAR, DoRothEA confidence D]; Foxp1 [HOCOMOCO, PAZAR, DoRothEA confidence C]; Hbp1 [ReMap, DoRothEA confidence D]; Sox2 [JASPAR, PAZAR, DoRothEA confidence C]; Tcf4 [ENCODE-proximal]
7. Phosphorylation at Ser245 by F2r [REACH; PMID 28209925]
8. Phosphorylation at Tyr1767 by Insr [REACH, Sparser; PMID 26378251, 26514725]; Pdgfrb [Sparser; PMID 25043713]